L-methionine biosynthesis via salvage pathway in Carboxydothermus islandicus

Class: Amino-acid biosynthesis. Proteins placed by automatic annotation (unreviewed entries).

Sub-pathway: L-methionine from S-methyl-5-thio-alpha-D-ribose 1-phosphate
Step 1 of 6: S-methyl-5-thioribose-1-phosphate isomerase (EC 5.3.1.23). Genes: mtnA (ciss_10270, A0A1L8D1T8)
  5-(methylsulfanyl)-alpha-D-ribose 1-phosphate = 5-(methylsulfanyl)-D-ribulose 1-phosphate [RHEA:19989]
